Organism: Ustilaginoidea virens. Proteins placed by automatic annotation (unreviewed entries).

Sub-pathway: sirohydrochlorin from precorrin-2
Step 1 of 1: precorrin-2 dehydrogenase (EC 1.3.1.76). Genes: UV8b_00242 (A0A8E5HIE0)
  precorrin-2 + NAD(+) = sirohydrochlorin + NADH + 2 H(+) [RHEA:15613]

Pathway: siroheme biosynthesis (porphyrin-containing compound metabolism) in Ustilaginoidea virens.
